Organism: Methanosarcina thermophila TM-1. Proteins placed by automatic annotation (unreviewed entries).

Sub-pathway: 5,10-methenyl-5,6,7,8-tetrahydromethanopterin from CO(2)
Step 1 of 3: formylmethanofuran dehydrogenase (EC 1.2.7.12). Genes: MSTHT_1767 (A0A0E3KPY0), MSTHT_1272 (A0A0E3N906)
  N-formylmethanofuran + 2 oxidized [2Fe-2S]-[ferredoxin] + H2O = methanofuran + 2 reduced [2Fe-2S]-[ferredoxin] + CO2 + H(+) [RHEA:19841]
Step 2 of 3: formylmethanofuran--tetrahydromethanopterin N-formyltransferase (EC 2.3.1.101). Genes: ftr (MSTHT_1825, A0A0E3NF71)
  N-formylmethanofuran + 5,6,7,8-tetrahydromethanopterin + H(+) = N(5)-formyl-5,6,7,8-tetrahydromethanopterin + methanofuran [RHEA:18061]
Step 3 of 3: methenyltetrahydromethanopterin cyclohydrolase (EC 3.5.4.27). Genes: mch (MSTHT_0435, A0A0E3KNX1)
  5,10-methenyl-5,6,7,8-tetrahydromethanopterin + H2O = N(5)-formyl-5,6,7,8-tetrahydromethanopterin + H(+) [RHEA:19053]

Sub-pathway: 5,10-methylene-5,6,7,8-tetrahydromethanopterin from 5,10-methenyl-5,6,7,8-tetrahydromethanopterin (coenzyme F420 route)
Step 1 of 1: methylenetetrahydromethanopterin dehydrogenase (EC 1.5.98.1). Genes: mtd (MSTHT_1723, A0A0E3KPX1)
  5,10-methylenetetrahydromethanopterin + oxidized coenzyme F420-(gamma-L-Glu)(n) + 2 H(+) = 5,10-methenyl-5,6,7,8-tetrahydromethanopterin + reduced coenzyme F420-(gamma-L-Glu)(n) [RHEA:16721]

Sub-pathway: methyl-coenzyme M from 5,10-methylene-5,6,7,8-tetrahydromethanopterin
Step 1 of 2: 5,10-methylenetetrahydromethanopterin reductase (EC 1.5.98.2). Genes: mer (MSTHT_2388, A0A0E3NFZ5)
  5-methyl-5,6,7,8-tetrahydromethanopterin + oxidized coenzyme F420-(gamma-L-Glu)(n) + H(+) = 5,10-methylenetetrahydromethanopterin + reduced coenzyme F420-(gamma-L-Glu)(n) [RHEA:21144]
Step 2 of 2: tetrahydromethanopterin S-methyltransferase (EC 7.2.1.4). Genes: mtrE (MSTHT_2016, A0A0E3H9A7), mtrF (MSTHT_2021, A0A0E3H9A8), mtrD (MSTHT_2017, A0A0E3KQ37), mtrH (MSTHT_2023, A0A0E3KQ38), mtrA (MSTHT_2020, A0A0E3KZ73), mtrG (MSTHT_2022, A0A0E3NA48), mtrC (MSTHT_2018, A0A0E3NCM5), mtrB (MSTHT_2019, A0A0E3ND30)
  5-methyl-5,6,7,8-tetrahydromethanopterin + coenzyme M + 2 Na(+)(in) = 5,6,7,8-tetrahydromethanopterin + methyl-coenzyme M + 2 Na(+)(out) [RHEA:53492]

Pathway: methanogenesis from CO(2) (one-carbon metabolism) in Methanosarcina thermophila TM-1.
